EMBL GEMs Wolinella succinogenes DSM 1740 DSMZ 1740: Folate biosynthesis
Organism: Wolinella succinogenes DSM 1740 DSMZ 1740
3 reactions and 2 genes.
The model file names no subsystems; reactions are grouped by the subsystem or pathway that their identifiers have in BiGG, VMH, KEGG or MetaCyc, so a group may be only a fragment of its pathway.

1. Dihydroneopterin aldolase
   Dihydroneopterin → Glycolaldehyde + 2 Amino 4 hydroxy 6 hydroxymethyl 7 8 dihydropteridine  (cytosol)

2. Dihydropteroate synthase
   4-Aminobenzoate + 2 Amino 4 hydroxy 6 hydroxymethyl 7 8 dihydropteridine → Dihydropteroate + H2O  (cytosol)
   Genes: WP_011139541.1

3. PABB, EC 2.6.1.85
   Chorismate + Ammonium → 4-amino-4-deoxychorismate + H2O  (cytosol)
   Genes: WP_041571722.1

Genes: WP_011139541.1, WP_041571722.1